Putrescine biosynthesis via L-ornithine pathway in Gossypium laxum

Class: Amine and polyamine biosynthesis. Proteins placed by automatic annotation (unreviewed entries).

Sub-pathway: putrescine from L-ornithine
Step 1 of 1: ornithine decarboxylase (EC 4.1.1.17). Genes: Golax_015176 (A0A7J8ZXD6)
  L-ornithine + H(+) = putrescine + CO2 [RHEA:22964]
